Organism: Duganella alba. Proteins placed by automatic annotation (unreviewed entries).

Sub-pathway: prephenate from chorismate
Step 1 of 1: chorismate mutase (EC 5.4.99.5); prephenate dehydratase (EC 4.2.1.51). Genes: pheA (GJ697_26790, A0A6L5QP17)
  chorismate = prephenate [RHEA:13897]
  prephenate + H(+) = 3-phenylpyruvate + CO2 + H2O [RHEA:21648]

Pathway: prephenate biosynthesis (metabolic intermediate biosynthesis) in Duganella alba.
